Cell cycle organisation > DNA replication > maturation > ribonuclease H2 complex > subunit A
Miscanthus sinensis, MapMan bin assignment (PLAZA 5.0)

Identifier: 13.2.4.1.1
Parent bin: Cell cycle organisation > DNA replication > maturation > ribonuclease H2 complex

Genes assigned to this bin (4):
Misin18G242400, Misin14G034700, Misin15G053300, Misin19G249700
